One subsystem of Path2Models BMID000000142580, a genome-scale metabolic model of Thermus sp. CCB_US3_UF1: 9 reactions and 5 genes.
The model assigns no subsystems; reactions are grouped by the KEGG pathway of their KEGG reaction, so a group may be only a fragment of its pathway. Arrows are two-way because the pipeline did not curate directions.

reaction | equation | compartment | EC | gene rule | PMID
ATP:FMN adenylyltransferase | H(+) + ATP + flavin mononucleotide <=> diphosphate(3-) + FAD | intracellular | 2.7.7.2 | TCCBUS3UF1_7920 | -
GTP 7,8-8,9-dihydrolase (diphosphate-forming) | 3 H2O + GTP <=> 2 H(+) + diphosphate(3-) + formate + 2,5-diamino-4-hydroxy-6-(5-phosphonatoribosylamino)pyrimidine(3-) | intracellular | 3.5.4.25 | TCCBUS3UF1_14520 | -
2,5-Diamino-6-hydroxy-4-(5-phosphoribosylamino)-pyrimidine 2-aminohydrolase | H(+) + H2O + 2,5-diamino-4-hydroxy-6-(5-phosphonatoribosylamino)pyrimidine(3-) <=> NH4(+) + 5-amino-6-(5-phospho-D-ribosylamino)uracil | intracellular | 3.5.4.26 | TCCBUS3UF1_14540 | -
5-amino-6-(5-phosphoribitylamino)uracil:NADP+ 1'-oxidoreductase | H(+) + 5-amino-6-(5-phospho-D-ribosylamino)uracil + NADPH <=> 5-amino-6-(5-phospho-D-ribitylamino)uracil + NADP(+) | intracellular | 1.1.1.193 | TCCBUS3UF1_14540 | -
D-ribulose 5-phosphate formate-lyase (L-3,4-dihydroxybutan-2-one 4-phosphate-forming) | H(+) + 1-deoxy-L-glycero-tetrulose 4-phosphate + formate <=> D-ribulose 5-phosphate(2-) | intracellular | 4.1.99.12 | TCCBUS3UF1_14520 | -
ATP:riboflavin 5'-phosphotransferase | H(+) + flavin mononucleotide + ADP <=> riboflavin + ATP | intracellular | 2.7.1.26 | TCCBUS3UF1_7920 | -
6,7-Dimethyl-8-(1-D-ribityl)lumazine:6,7-dimethyl-8-(1-D-ribityl)lumazine 2,3-butanediyltransferase | H(+) + riboflavin + 5-amino-6-(D-ribitylamino)uracil <=> H(+) + 2 6,7-dimethyl-8-(1-D-ribityl)lumazine | intracellular | 2.5.1.9 | TCCBUS3UF1_14530 | -
5-amino-6-(D-ribitylamino)uracil butanedionetransferase | H(+) + 6,7-dimethyl-8-(1-D-ribityl)lumazine + 2 H2O + phosphate <=> H(+) + 1-deoxy-L-glycero-tetrulose 4-phosphate + 5-amino-6-(D-ribitylamino)uracil | intracellular | 2.5.1.78, 2.5.1.9 | TCCBUS3UF1_21300 | -
CTP:riboflavin 5'-phosphotransferase | H(+) + CDP + flavin mononucleotide <=> riboflavin + CTP(3-) | intracellular | 2.7.1.161 | TCCBUS3UF1_7920 | -

Subsystem: Riboflavin metabolism